DTTP biosynthesis in Bordetella genomosp. 5

Class: Pyrimidine metabolism. Proteins placed by automatic annotation (unreviewed entries).

Member: thymidylate synthase (EC 2.1.1.45). Genes: thyA (CAL25_22470, A0A261T3D5)
  dUMP + (6R)-5,10-methylene-5,6,7,8-tetrahydrofolate = 7,8-dihydrofolate + dTMP [RHEA:12104]
